Pathway: Carotenoid biosynthesis - Maribacter sp. HTCC2170
KEGG pathway fbc00906
Organism: Maribacter sp. HTCC2170 (Prokaryotes > Bacteria > Bacteroidota > Maribacter)
Projected from a reference pathway through KEGG orthologs, so not all of it need apply to this organism.
Class: Metabolism > Metabolism of terpenoids and polyketides

Lycopene biosynthesis, geranylgeranyl-PP => lycopene (module M00097, complete in this genome):
1. Geranylgeranyl diphosphate => Prephytoene diphosphate. 2 Geranylgeranyl diphosphate <=> Diphosphate + Prephytoene diphosphate (R02065, EC 2.5.1.32). Catalysed by 15-cis-phytoene synthase: FB2170_07629.
2. Prephytoene diphosphate => 15-cis-Phytoene. Prephytoene diphosphate <=> Diphosphate + 15-cis-Phytoene (R04218, EC 2.5.1.32). Catalysed by 15-cis-phytoene synthase: FB2170_07629.
3. 15-cis-Phytoene => 15,9'-dicis-Phytofluene. Reaction R09653. No gene is listed for this step.
4. 15,9'-dicis-Phytofluene => 9,15,9'-tricis-zeta-Carotene. Reaction R09654. No gene is listed for this step.
5. 9,15,9'-tricis-zeta-Carotene => 9,9'-dicis-zeta-Carotene. Reaction R09655. No gene is listed for this step.
6. 9,9'-dicis-zeta-Carotene => 7,9,9'-tricis-Neurosporene. Reaction R09656. No gene is listed for this step.
7. 7,9,9'-tricis-Neurosporene => 7,9,7',9'-tetracis-Lycopene. Reaction R09658. No gene is listed for this step.
8. 7,9,7',9'-tetracis-Lycopene => Lycopene. Reaction R07512. No gene is listed for this step.
9. From the product of step 2: 15-cis-Phytoene => all-trans-Phytofluene. 15-cis-Phytoene + Acceptor <=> all-trans-Phytofluene + Reduced acceptor (R09692, EC 1.3.99.28, 1.3.99.29, 1.3.99.31). Catalysed by phytoene desaturase: FB2170_07624.
10. all-trans-Phytofluene => all-trans-zeta-Carotene. all-trans-Phytofluene + Acceptor <=> all-trans-zeta-Carotene + Reduced acceptor (R04787, EC 1.3.99.28, 1.3.99.29, 1.3.99.31). Catalysed by phytoene desaturase: FB2170_07624.
11. all-trans-zeta-Carotene => all-trans-Neurosporene. all-trans-zeta-Carotene + Reduced acceptor + Oxygen <=> all-trans-Neurosporene + 2 H2O + Acceptor (R04798, EC 1.3.99.26, 1.3.99.28, 1.3.99.31). Catalysed by phytoene desaturase: FB2170_07624.
12. all-trans-Neurosporene => Lycopene. all-trans-Neurosporene + Reduced acceptor + Oxygen <=> Lycopene + Acceptor + 2 H2O (R04800, EC 1.3.99.26, 1.3.99.31). Catalysed by phytoene desaturase: FB2170_07624.

Zeaxanthin biosynthesis, lycopene => beta-carotene => zeaxanthin (module M01045, partly present):
1. Lycopene => gamma-Carotene. Reaction R05341. No gene is listed for this step.
2. gamma-Carotene => beta-Carotene. Reaction R03824. No gene is listed for this step.
3. beta-Carotene => beta-Cryptoxanthin. beta-Carotene + 2 Reduced ferredoxin + H+ + Oxygen <=> beta-Cryptoxanthin + 2 Oxidized ferredoxin + H2O (R07558, EC 1.14.15.24). Catalysed by beta-carotene 3-hydroxylase: FB2170_07634.
4. beta-Cryptoxanthin => Zeaxanthin. beta-Cryptoxanthin + 2 Reduced ferredoxin + H+ + Oxygen <=> Zeaxanthin + 2 Oxidized ferredoxin + H2O (R07559, EC 1.14.15.24). Catalysed by beta-carotene 3-hydroxylase: FB2170_07634.

Further reactions:
  alpha-Carotene => Zeinoxanthin. alpha-Carotene + 2 Reduced ferredoxin + H+ + Oxygen <=> Zeinoxanthin + 2 Oxidized ferredoxin + H2O (R07530, EC 1.14.15.24). Catalysed by beta-carotene 3-hydroxylase: FB2170_07634.
  Canthaxanthin => Phoenicoxanthin. Canthaxanthin + 2 Reduced ferredoxin + H+ + Oxygen <=> Phoenicoxanthin + 2 Oxidized ferredoxin + H2O (R07568, EC 1.14.15.24). Catalysed by beta-carotene 3-hydroxylase: FB2170_07634.
  Phoenicoxanthin => Astaxanthin. Phoenicoxanthin + 2 Reduced ferredoxin + H+ + Oxygen <=> Astaxanthin + 2 Oxidized ferredoxin + H2O (R07572, EC 1.14.15.24). Catalysed by beta-carotene 3-hydroxylase: FB2170_07634.
  Prephytoene diphosphate => 15-cis-Phytoene. Prephytoene diphosphate <=> all-trans-Phytoene + Diphosphate (R07270, EC 2.5.1.32). Catalysed by 15-cis-phytoene synthase: FB2170_07629.
  alpha-Cryptoxanthin => Lutein. alpha-Cryptoxanthin + 2 Reduced ferredoxin + H+ + Oxygen <=> Lutein + 2 Oxidized ferredoxin + H2O (R07851, EC 1.14.15.24). Catalysed by beta-carotene 3-hydroxylase: FB2170_07634.
  Echinenone => 3'-Hydroxyechinenone. Echinenone + 2 Reduced ferredoxin + H+ + Oxygen <=> 3'-Hydroxyechinenone + 2 Oxidized ferredoxin + H2O (R07561, EC 1.14.15.24). Catalysed by beta-carotene 3-hydroxylase: FB2170_07634.
  3'-Hydroxyechinenone => Adonixanthin. 3'-Hydroxyechinenone + 2 Reduced ferredoxin + H+ + Oxygen <=> Adonixanthin + 2 Oxidized ferredoxin + H2O (R07569, EC 1.14.15.24). Catalysed by beta-carotene 3-hydroxylase: FB2170_07634.
  Echinenone => 3-Hydroxyechinenone. Echinenone + 2 Reduced ferredoxin + H+ + Oxygen <=> 3-Hydroxyechinenone + 2 Oxidized ferredoxin + H2O (R07562, EC 1.14.15.24). Catalysed by beta-carotene 3-hydroxylase: FB2170_07634.
  3-Hydroxyechinenone => Adonixanthin. 3-Hydroxyechinenone + 2 Reduced ferredoxin + H+ + Oxygen <=> Adonixanthin + 2 Oxidized ferredoxin + H2O (R07570, EC 1.14.15.24). Catalysed by beta-carotene 3-hydroxylase: FB2170_07634.

Modules complete in this genome:
  Lycopene biosynthesis, geranylgeranyl-PP => lycopene (M00097)
